C5-Branched dibasic acid metabolism - Gordonia hongkongensis
KEGG pathway ghn00660
Organism: Gordonia hongkongensis (Prokaryotes > Bacteria > Actinomycetota > Gordonia)
Projected from a reference pathway through KEGG orthologs, so not all of it need apply to this organism.
Class: Metabolism > Carbohydrate metabolism

[Isoleucine biosynthesis, pyruvate => 2-oxobutanoate (module M00535, partly present)]
1) Pyruvate => (R)-2-Methylmalate. Reaction R07399. No gene is listed for this step.
2) (R)-2-Methylmalate <=> 2-Methylmaleate. (R)-2-Methylmalate <=> 2-Methylmaleate + H2O (R03896, EC 4.2.1.35). Catalysed by 3-isopropylmalate/(R)-2-methylmalate dehydratase large subunit: leuC (MVF96_16035); 3-isopropylmalate/(R)-2-methylmalate dehydratase small subunit: leuD (MVF96_16030).
3) 2-Methylmaleate <=> D-erythro-3-Methylmalate. 2-Methylmaleate + H2O <=> D-erythro-3-Methylmalate (R03898, EC 4.2.1.35). Catalysed by 3-isopropylmalate/(R)-2-methylmalate dehydratase large subunit: leuC; 3-isopropylmalate/(R)-2-methylmalate dehydratase small subunit: leuD.
4) D-erythro-3-Methylmalate <=> 2-Oxobutanoate. 2-Oxobutanoate + CO2 + NADH + H+ <=> D-erythro-3-Methylmalate + NAD+ (R00994, EC 1.1.1.85). Catalysed by 3-isopropylmalate dehydrogenase: MVF96_14340, MVF96_16080.

[Further reactions]
- Pyruvate => Parapyruvate. Parapyruvate <=> 2 Pyruvate (R00008, EC 4.1.3.17). Catalysed by 4-hydroxy-4-methyl-2-oxoglutarate aldolase: MVF96_23625.
- Pyruvate => (S)-2-Acetolactate. (S)-2-Acetolactate + CO2 <=> 2 Pyruvate (R00226, EC 2.2.1.6). Catalysed by acetolactate synthase I/II/III large subunit: MVF96_11745, MVF96_16110; acetolactate synthase I/III small subunit: ilvN (MVF96_16105).
- Itaconate <=> Itaconyl-CoA. ATP + Itaconate + CoA <=> ADP + Orthophosphate + Itaconyl-CoA (R02404, EC 6.2.1.5). Catalysed by succinyl-CoA synthetase alpha subunit: sucD (MVF96_06695); succinyl-CoA synthetase beta subunit: sucC (MVF96_06690).
- Itaconyl-CoA <=> Itaconate. Succinyl-CoA + Itaconate <=> Succinate + Itaconyl-CoA (R02407, EC 2.8.3.-). Catalysed by itaconate CoA-transferase: MVF96_22715.
- (3S)-Citramalyl-CoA <=> Itaconyl-CoA. (3S)-Citramalyl-CoA <=> Itaconyl-CoA + H2O (R02491, EC 4.2.1.56). Catalysed by itaconyl-CoA hydratase: MVF96_00300.
- (S)-2-Methylmalate <=> (3S)-Citramalyl-CoA. Succinyl-CoA + (S)-2-Methylmalate <=> Succinate + (3S)-Citramalyl-CoA (R03154, EC 2.8.3.22). Catalysed by itaconate CoA-transferase: MVF96_22715.
